Molybdopterin biosynthesis in Trametes cinnabarina

Class: Cofactor biosynthesis. Proteins placed by automatic annotation (unreviewed entries).

Member: molybdopterin molybdotransferase (EC 2.10.1.1); molybdopterin adenylyltransferase (EC 2.7.7.75). Genes: BN946_scf185015.g153 (A0A060SNQ7)
  adenylyl-molybdopterin + molybdate = Mo-molybdopterin + AMP + H(+) [RHEA:35047]
  molybdopterin + ATP + H(+) = adenylyl-molybdopterin + diphosphate [RHEA:31331]
Other members. Genes: BN946_scf185007.g156 (A0A060SEZ9), BN946_scf184980.g9 (A0A060SJ55)
